Myo-inositol degradation into D-glucuronate in Takifugu flavidus

Class: Polyol metabolism. Proteins placed by automatic annotation (unreviewed entries).

Sub-pathway: D-glucuronate from myo-inositol
Step 1 of 1: inositol oxygenase (EC 1.13.99.1). Genes: D4764_13G0010460 (A0A5C6P9B2)
  myo-inositol + O2 = D-glucuronate + H2O + H(+) [RHEA:23696]
